Path2Models BMID000000142775: Glycerolipid metabolism
Organism: Phaeobacter gallaeciensis (strain ATCC 700781 / DSM 17395 / CIP 105210 / NBRC 16654 / BS107)
5 reactions and 7 genes.
The model assigns no subsystems; reactions are grouped by the KEGG pathway of their KEGG reaction, so a group may be only a fragment of its pathway. Arrows are two-way because the pipeline did not curate directions.

1. acyl-CoA:1-acyl-sn-glycerol-3-phosphate 2-O-acyltransferase (MNXR7806_i), EC 2.3.1.51
   a 1,2-diacylglycerol-3-phosphate + CoA <-> 1-acyl-sn-glycerol 3-phosphate + acyl-CoA  (intracellular)
   Genes: PGA1_c03520 or PGA1_c15560
   KEGG R02241

2. acyl-CoA:sn-glycerol-3-phosphate 1-O-acyltransferase (MNXR6027_i), EC 2.3.1.15
   CoA + 1-acyl-sn-glycerol 3-phosphate <-> acyl-CoA + sn-glycerol 3-phosphate(2-)  (intracellular)
   Genes: PGA1_c03010 or PGA1_c03860 or PGA1_c11250
   KEGG R00851

3. ATP:glycerol 3-phosphotransferase (MNXR2771_i), EC 2.7.1.30
   H(+) + sn-glycerol 3-phosphate(2-) + ADP <-> ATP + alditol  (intracellular)
   Genes: PGA1_c32030
   KEGG R00847

4. sn-glycerol-3-phosphate phosphohydrolase (MNXR2452_i), EC 3.1.3.21
   H2O + sn-glycerol 3-phosphate(2-) <-> alditol + phosphate  (intracellular)
   Genes: PGA1_c32030
   KEGG R00841

5. Digalactosyl-diacylglycerol galactohydrolase (MNXR36039_i), EC 3.2.1.22
   3-[alpha-D-galactosyl-(1->6)-beta-D-galactosyl]-1,2-diacyl-sn-glycerol + H2O <-> D-galactopyranose + 1,2-diacyl-3-beta-D-galactosyl-sn-glycerol  (intracellular)
   Genes: PGA1_c07390
   KEGG R04470